Organism: Parashewanella spongiae. Proteins placed by automatic annotation (unreviewed entries).

Member: anhydro-N-acetylmuramic acid kinase (EC 2.7.1.170). Genes: anmK (D5R81_16275, A0A3A6TEZ7)
  1,6-anhydro-N-acetyl-beta-muramate + ATP + H2O = N-acetyl-D-muramate 6-phosphate + ADP + H(+) [RHEA:24952]

Pathway: 1,6-anhydro-N-acetylmuramate degradation (amino-sugar metabolism) in Parashewanella spongiae.
